# Vesicle trafficking > endocytic trafficking > ubiquitylated cargo adaptation > cargo deubiquitination > deubiquitinase (AMSH)

Organism: Setaria italica
Source: MapMan bin assignment (PLAZA 5.0)

Genes assigned to this bin (3):
- Seita.5G253300
- Seita.5G159400
- Seita.5G179000

Identifier: 22.4.3.2.1
Parent bin: Vesicle trafficking > endocytic trafficking > ubiquitylated cargo adaptation > cargo deubiquitination
